AGORA2 Eggerthella lenta C592: genome-scale metabolic model of Eggerthella lenta C592 (version 2.01)
AGORA2 reconstructs the metabolism of human-associated microbes: drafts from KBase/ModelSEED refined with the DEMETER pipeline (Heinken et al. 2023, PMID 36658342).

The model has 1147 reactions, 1168 metabolites and 1318 genes. Metabolites by compartment: cytosol 1069, extracellular space 99.

Subsystems (reactions, genes):
- Glycerophospholipid metabolism: 149, 48
- Exchange/demand reaction: 108, 202
- Transport, extracellular: 103, 132
- Fatty acid synthesis: 96, 26
- Cell wall biosynthesis: 60, 64
- Nucleotide interconversion: 49, 48
- Valine, leucine, and isoleucine metabolism: 25, 26
- Ubiquinone and other terpenoid-quinone biosynthesis: 24, 10
- Arginine and proline metabolism: 23, 46
- Folate metabolism: 21, 22
- Glycolysis/gluconeogenesis: 21, 40
- Xenobiotics metabolism: 19, 16
- Peptide metabolism: 18, 8
- Pyruvate metabolism: 17, 42
- Terpenoid backbone biosynthesis: 17, 20
- Histidine metabolism: 16, 32
- Citric acid cycle: 15, 102
- Reactions with no subsystem: 15, 122
- Aminosugar metabolism: 14, 26
- Methionine and cysteine metabolism: 14, 24
- Glycine, serine, alanine, and threonine metabolism: 14, 36
- NAD metabolism: 13, 20
- Purine catabolism: 12, 22
- Phenylalanine metabolism: 12, 26
- Flavonoid, isoflavonoid, and polyphenol metabolism: 12, 12
- CoA synthesis: 11, 22
- Purine synthesis: 11, 20
- Pentose phosphate pathway: 11, 22
- Vitamin B12 metabolism: 10, 6
- Pyrimidine catabolism: 10, 10
- Propanoate metabolism: 9, 24
- Tryptophan metabolism: 9, 8
- Thiamine metabolism: 9, 22
- Pyrimidine synthesis: 9, 36
- Miscellaneous: 8, 10
- Glutamate metabolism: 8, 16
- Glyoxylate and dicarboxylate metabolism: 7, 60
- Tyrosine metabolism: 7, 14
- Vitamin B6 metabolism: 7, 16
- Fructose and mannose metabolism: 7, 14
- Beta-alanine metabolism: 6, 10
- Urea cycle: 6, 18
- Alanine and aspartate metabolism: 6, 14
- Wood-Ljungdahl Pathway: 6, 0
- Heme synthesis: 6, 16
- Pentose and glucuronate interconversions: 5, 16
- Fatty acid oxidation: 5, 12
- Cholesterol metabolism: 5, 6
- Unassigned: 5, 8
- Lysine metabolism: 4, 8
- Glutathione metabolism: 4, 10
- Phenylpropanoid biosynthesis: 4, 2
- Nucleotide sugar metabolism: 4, 8
- Vitamin B2 metabolism: 4, 8
- Others: 3, 10
- Nucleotide salvage pathway: 3, 6
- Vitamin A metabolism: 3, 4
- Sulfur metabolism: 3, 8
- Starch and sucrose metabolism: 3, 4
- Zeatin biosynthesis: 2, 2
- Aminobenzoate degradation: 2, 4
- Tetrahydrobiopterin metabolism: 2, 6
- Atrazine degradation: 2, 6
- Galactose metabolism: 2, 6
- tRNA Charging: 2, 4
- Inositol phosphate metabolism: 2, 6
- Lipopolysaccharide biosynthesis: 2, 4
- Histone phosphorylation: 2, 4
- Limonene and pinene degradation: 2, 2
- ROS detoxification: 2, 4
- Carbon fixation pathways in prokaryotes: 1, 4
- Plant polysaccharide degradation: 1, 2
- Butanoate metabolism: 1, 2
- Phosphonate and phosphinate metabolism: 1, 2
- Biotin metabolism: 1, 8
- Benzoate degradation: 1, 4
- Squalene and cholesterol synthesis: 1, 2
- Ascorbate and aldarate metabolism: 1, 2
- Geraniol degradation: 1, 2
- Nitrogen metabolism: 1, 2
- Arachidonic acid metabolism: 1, 2
- Naphthalene degradation: 1, 2
- Cyanoamino acid metabolism: 1, 2
- Aminophosphonate metabolism: 1, 2
- Oxidative phosphorylation: 1, 2
- Carbon fixation in photosynthetic organisms: 1, 2
- Isoquinoline alkaloid biosynthesis: 1, 2
- Selenoamino acid metabolism: 1, 2
- Taurine and hypotaurine metabolism: 1, 2
- Bile acid synthesis: 1, 2